Propanoyl-CoA degradation in Salipiger thiooxidans

Class: Metabolic intermediate metabolism. Proteins placed by automatic annotation (unreviewed entries).

Sub-pathway: succinyl-CoA from propanoyl-CoA
Step 1 of 3: propionyl-CoA carboxylase (EC 6.4.1.3). Genes: SAMN04488105_11251 (A0A1G7I5L2)
  propanoyl-CoA + hydrogencarbonate + ATP = (S)-methylmalonyl-CoA + ADP + phosphate + H(+) [RHEA:23720]
